Threonine and Lysine Metabolism in Buchnera aphidicola Tuberolachnus salignus BTs
Subsystem of EMBL GEMs Buchnera aphidicola Tuberolachnus salignus BTs, a genome-scale metabolic model of Buchnera aphidicola Tuberolachnus salignus BTs. It holds 13 reactions and 10 genes.
The model file names no subsystems; reactions are grouped by the subsystem or pathway that their identifiers have in BiGG, VMH, KEGG or MetaCyc, so a group may be only a fragment of its pathway.

1. Aspartate kinase (ASPK), EC 2.7.2.4
   L-Aspartate + ATP <=> 4-Phospho-L-aspartate + ADP  (cytosol)
   Genes: WP_075472478.1

2. Aspartate-semialdehyde dehydrogenase (ASAD), EC 1.2.1.11
   L-Aspartate 4-semialdehyde + NADP+ + Phosphate <=> 4-Phospho-L-aspartate + H+ + NADPH  (cytosol)
   Genes: WP_075472770.1

3. L-allo-threonine dehydrogenase (ATHRDHr), EC 1.1.1.381
   L-Allo-threonine + NADP+ <=> L-2-Amino-3-oxobutanoate + H+ + NADPH  (cytosol)

4. Homoserine dehydrogenase (NADPH) (HSDy), EC 1.1.1.3
   L-Homoserine + NADP+ <=> L-Aspartate 4-semialdehyde + H+ + NADPH  (cytosol)
   Genes: WP_075472478.1

5. Dihydrodipicolinate synthase (DHDPS)
   L-Aspartate 4-semialdehyde + Pyruvate => 2,3-Dihydrodipicolinate + H+ + 2 H2O  (cytosol)
   Genes: WP_075472340.1

6. Dihydrodipicolinate reductase (NADPH) (DHDPRy), EC 1.3.1.26
   2,3-Dihydrodipicolinate + H+ + NADPH => NADP+ + 2,3,4,5-Tetrahydrodipicolinate  (cytosol)
   Genes: WP_075472409.1

7. Tetrahydrodipicolinate succinylase (THDPS), EC 2.3.1.117
   H2O + Succinyl-CoA + 2,3,4,5-Tetrahydrodipicolinate => CoA + N-Succinyl-2-L-amino-6-oxoheptanedioate  (cytosol)
   Genes: WP_075472506.1

8. Succinyldiaminopimelate transaminase (SDPTA), EC 2.6.1.17
   2-Oxoglutarate + N-Succinyl-LL-2,6-diaminoheptanedioate <=> L-Glutamate + N-Succinyl-2-L-amino-6-oxoheptanedioate  (cytosol)

9. Homoserine kinase (HSK), EC 2.7.1.39
   ATP + L-Homoserine => ADP + H+ + O-Phospho-L-homoserine  (cytosol)
   Genes: WP_075472476.1

10. Threonine synthase (THRS), EC 4.2.3.1
   H2O + O-Phospho-L-homoserine => Phosphate + L-Threonine  (cytosol)
   Genes: WP_075472474.1

11. Succinyl-diaminopimelate desuccinylase (SDPDS), EC 3.5.1.18
   H2O + N-Succinyl-LL-2,6-diaminoheptanedioate => LL-2,6-Diaminoheptanedioate + Succinate  (cytosol)
   Genes: WP_075472338.1

12. Diaminopimelate epimerase (DAPE), EC 5.1.1.7
   LL-2,6-Diaminoheptanedioate <=> Meso-2,6-Diaminoheptanedioate  (cytosol)
   Genes: WP_075472956.1

13. Diaminopimelate decarboxylase (DAPDC), EC 4.1.1.20
   Meso-2,6-Diaminoheptanedioate + H+ => CO2 + L-Lysine  (cytosol)
   Genes: WP_075472756.1